Target: Nmd3
Organism: Rattus norvegicus (translated from human by orthology)
Evidence: text mining, prediction, high-throughput screens or automatic expansion of pathway diagrams; not curated as such by hand
Identifier: F6PUQ7

Text-mined or predicted regulation:
1. Transcription factors without a cited paper, each regulates transcription of Nmd3: A0A8I5ZMQ8, A6IHU9, Esr1, Gata2, Gata3, Hnf4a, Tfap2c [PAZAR, DoRothEA confidence D]; Ets1 [ARACNe-GTEx, PAZAR, DoRothEA confidence D]; Foxa1 [JASPAR, PAZAR, DoRothEA confidence C]; Snapc4 [ReMap, DoRothEA confidence D]